One subsystem of EMBL GEMs Roseivirga spongicola UST030701 084, a genome-scale metabolic model of Roseivirga spongicola UST030701 084: 19 reactions and 14 genes.
The model file names no subsystems; reactions are grouped by the subsystem or pathway that their identifiers have in BiGG, VMH, KEGG or MetaCyc, so a group may be only a fragment of its pathway.

reaction | equation | compartment | EC | gene rule | PMID
3-hydroxyisobutyryl-CoA hydrolase | H2O + (S)-3-Hydroxyisobutyryl-CoA -> CoA + H+ + 3-Hydroxy-2-methylpropanoate | cytosol | 3.1.2.4 | - | -
Acetolactate synthase | H+ + 2 Pyruvate -> (S)-2-Acetolactate + CO2 | cytosol | 2.2.1.6 | WP_068221914.1 and WP_068221916.1 | -
Ketol-acid reductoisomerase (2,3-dihydroxy-3-methylbutanoate) | (R)-2,3-Dihydroxy-3-methylbutanoate + NADP+ <-> (S)-2-Acetolactate + H+ + NADPH | cytosol | 1.1.1.86 | - | -
Acyl CoA dehydrogenase  isobutyryl CoA | O2 + 2 Isobutyryl-CoA -> 2 H2O + 2 2-Methylprop-2-enoyl-CoA | cytosol | 1.3.99.2 | WP_068216994.1 or WP_068217270.1 | -
Dihydroxy-acid dehydratase (2,3-dihydroxy-3-methylbutanoate) | (R)-2,3-Dihydroxy-3-methylbutanoate -> 3-Methyl-2-oxobutanoate + H2O | cytosol | 4.2.1.9 | WP_068224128.1 | -
2-isopropylmalate synthase | 3-Methyl-2-oxobutanoate + Acetyl-CoA + H2O -> 3-Carboxy-3-hydroxy-4-methylpentanoate + CoA + H+ | cytosol | 2.3.3.13 | WP_068221937.1 | -
2-isopropylmalate hydratase | 2-Isopropylmaleate + H2O <-> 3-Carboxy-3-hydroxy-4-methylpentanoate | cytosol | 4.2.1.33 | WP_068221939.1 or (WP_068221939.1 and WP_068221941.1) | -
Valine dehydrogenase | H2O + NAD+ + L-Valine <-> 3-Methyl-2-oxobutanoate + H+ + NADH + Ammonium | cytosol | 1.4.1.23, 1.4.1.9 | WP_068218375.1 | -
Valine transaminase | 2-Oxoglutarate + L-Valine <-> 3-Methyl-2-oxobutanoate + L-Glutamate | cytosol | 2.6.1.6 | WP_068218071.1 or WP_068219349.1 | -
Isoleucine transaminase | 2-Oxoglutarate + L-Isoleucine <-> (S)-3-Methyl-2-oxopentanoate + L-Glutamate | cytosol | 2.6.1.42 | WP_068218071.1 or WP_068219349.1 | -
Leucine transaminase | 2-Oxoglutarate + L-Leucine <-> 4-Methyl-2-oxopentanoate + L-Glutamate | cytosol | 2.6.1.67 | WP_068218071.1 or WP_068219349.1 | -
L leucine dehydrogenase | H2O + L-Leucine + NAD+ <-> 4-Methyl-2-oxopentanoate + H+ + NADH + Ammonium | cytosol | 1.4.1.9 | WP_068218375.1 | -
3-isopropylmalate dehydrogenase | 3-Carboxy-2-hydroxy-4-methylpentanoate + NAD+ -> 3-Carboxy-4-methyl-2-oxopentanoate + H+ + NADH | cytosol | 1.1.1.85 | WP_068224131.1 | -
2-Oxo-4-methyl-3-carboxypentanoate decarboxylation | 3-Carboxy-4-methyl-2-oxopentanoate + H+ -> 4-Methyl-2-oxopentanoate + CO2 | cytosol | 1.1.1.85 | WP_068224131.1 (can also be spontaneous) | -
3-isopropylmalate dehydratase | 3-Carboxy-2-hydroxy-4-methylpentanoate <-> 2-Isopropylmaleate + H2O | cytosol | 4.2.1.33 | WP_068221939.1 or (WP_068221939.1 and WP_068221941.1) | -
L-threonine deaminase | L-Threonine -> 2-Oxobutanoate + Ammonium | cytosol | 4.3.1.19 | WP_068216323.1 or WP_068221920.1 | -
2-aceto-2-hydroxybutanoate synthase | 2-Oxobutanoate + H+ + Pyruvate -> (S)-2-Aceto-2-hydroxybutanoate + CO2 | cytosol | 2.2.1.6 | WP_068221914.1 and WP_068221916.1 | -
Ketol-acid reductoisomerase (2-Acetolactate) | (S)-2-Aceto-2-hydroxybutanoate + H+ + NADPH <-> (R)-2,3-Dihydroxy-3-methylpentanoate + NADP+ | cytosol | 1.1.1.86 | - | -
Dihydroxy-acid dehydratase (2,3-dihydroxy-3-methylpentanoate) | (R)-2,3-Dihydroxy-3-methylpentanoate -> (S)-3-Methyl-2-oxopentanoate + H2O | cytosol | 4.2.1.9 | WP_068224128.1 | -

Genes: WP_068221914.1, WP_068221916.1, WP_068216994.1, WP_068217270.1, WP_068224128.1, WP_068218071.1, WP_068219349.1, WP_068224131.1, WP_068221939.1, WP_068221941.1, WP_068221937.1, WP_068218375.1, WP_068216323.1, WP_068221920.1

Subsystem: Valine, leucine, and isoleucine metabolism